Organism: Trifolium pratense
Source: MapMan bin assignment (PLAZA 5.0)

Genes assigned to this bin (1):
- TPR.G31173

MapMan bin: RNA processing > pre-mRNA splicing > U2-type-intron-specific major spliceosome > U2 small nuclear ribonucleoprotein particle (snRNP) > splicing factor 3B complex > component SF3B5
Identifier: 16.2.1.2.4.5
Parent bin: RNA processing > pre-mRNA splicing > U2-type-intron-specific major spliceosome > U2 small nuclear ribonucleoprotein particle (snRNP) > splicing factor 3B complex
